7,8-dihydroneopterin triphosphate biosynthesis in Carboxydocella thermautotrophica

Class: Cofactor biosynthesis. Proteins placed by automatic annotation (unreviewed entries).

Sub-pathway: 7,8-dihydroneopterin triphosphate from GTP
Step 1 of 1: GTP cyclohydrolase I (EC 3.5.4.16). Genes: folE (CFE_1354, A0A2R4N0C8)
  GTP + H2O = 7,8-dihydroneopterin 3'-triphosphate + formate + H(+) [RHEA:17473]
